folate transformations II (plants)

Organism: Solanum lycopersicum
Source: TomatoCyc table of 20230103 (computationally predicted pathway/genome database)

Identifier: PWY-3841
Pathway class: Folate Transformations
Evidence in the reference record: computational

Summary (from the reference record of this pathway):
General information: The formation of the formyl and methyl derivatives of tetrahydrofolate (vitamin B9) (tetrahydrofolate biosynthesis II) directly involved in or representing sidesteps of the biosynthesis of this vital cofactors [PMID 9190084] [PMID 10785666] is displayed in this pathway. Folates are involved in a wide range of key metabolic functions in plants [PMID 11960743] [PMID 12644692] mediating fluxes through C1-pathways with a high demand for methylated compounds such as secondary metabolites [PMID 11337394]. Plants prefer the polyglutamylated forms of folates (compare folate polyglutamylation, folate polyglutamylation II) since the turnover rate of those compounds is markedly increased [PMID 9190084] and meets the high demands for folates as observed in plants [PMID 11960743]. In addition the conjugated forms of folate facilitate the retention of the vitamin within the cell and its subcellular compartments [PMID 1916088]. The plant enzymes involved in this pathway, although essentially catalyzing the same steps, have been found to differ in many regards from their bacterial counterparts [PMID 9190084] [PMID 14745019] [PMID 15500462]. Special information: Folates are tripartite molecules and are made up of pterin, p-aminobenzoate (pPABA) and glutamate moieties. The one-carbon units are either attached to the N-5 of the pterin moietie, to the N-10 of the pPAPA moiety or are brigded in between those two (e.g. 5,10-methenyl or methylene-THF). The different forms of folates are jointly connected and easily convertible into each other through a tight network of reactions (folate transformations I). Most of the enzymes have been identified in plants but some of them such as the formyltetrahydrofolate deformylase, presumably involved in the mutual conversion of tetrahydrofolate and its 10-formyl derivative remain to be demonstrated. Among the many folates (6S)-5-formyl-tetrahydrofolate mono-L-glutamate is the most enigmatic compound involved in the folate biosynthesis. (6S)-5-formyl-tetrahydrofolate mono-L-glutamate is the only folate derivative that does not serve as a cofactor in the C1-metabolism, but it is the most frequent and stable form of folates found in plants [PMID 8480361]. Moreover, (6S)-5-formyl-tetrahydrofolate mono-L-glutamate is known to inhibit most of the folate dependent enzymes at physiological concentrations. The biological role of this compound is still poorly understood but it has been discussed as factor involved in the regulation of essential biosynthetic steps such as the formation of serine during photorespiration [PMID 15888445] [PMID 12207015]. The complete set of folate enzymes is only present in mitochondria. However, the recent discovery that folylpolyglutamate synthases are present in cytosol, mitochondria and plastids with each of them encoded by a different gene in Arabidopsis thaliana [PMID 11752472] points to the fact that at least parts of the pathway can be carried out independently in those compartments. Interestingly, the enzyme hydrolyzing the polyglutamylated folates (γ-glutamyl hydrolase) has been found to be an extracellular enzyme in plants [PMID 8912628]. Consequently, the transport and exact conversion of folates and their derivatives within the different cell compartments and their regulation pattern remains to be clarified before successfully attempting the endeavor to genetically engineer this pathway.

Steps:
1. a 5,10-methylenetetrahydrofolate + NADH + H+ <=> a 5-methyltetrahydrofolate + NAD+ (EC 1.5.1.54; RXN-22438)
   enzyme: methylenetetrahydrofolate reductase (NADH), encoded by Solyc11g008870.2, Solyc05g055730.4
   follows step 10, 4
2. L-homocysteine + a 5-methyltetrahydrofolate => L-methionine + a tetrahydrofolate (EC 2.1.1.13; HOMOCYSMETB12-RXN)
   no enzyme is linked to this step in the database
3. a 7,8-dihydrofolate + NADPH + H+ => a tetrahydrofolate + NADP+ (EC 1.5.1.3; DIHYDROFOLATEREDUCT-RXN)
   enzyme: dihydrofolate reductase, encoded by Solyc01g109830.3, Solyc06g060570.3
   follows step 11
4. glycine + a tetrahydrofolate + NAD+ => a 5,10-methylenetetrahydrofolate + ammonium + CO2 + NADH (EC 1.4.1.27; GCVMULTI-RXN)
   enzyme: gcv system, encoded by Solyc02g068740.3
   follows step 10, 9, 2
5. a 5,10-methylenetetrahydrofolate + NADP+ <=> a 5,10-methenyltetrahydrofolate + NADPH (EC 1.5.1.5; METHYLENETHFDEHYDROG-NADP-RXN)
   enzyme: methylenetetrahydrofolate dehydrogenase, encoded by Solyc01g094280.3, Solyc08g048240.5, Solyc10g080970.2
   follows step 10
6. a 5,10-methenyltetrahydrofolate + H2O => a (6S)-5-formyltetrahydrofolate + H+ (RXN-6321)
   no enzyme is linked to this step in the database
   follows step 7
7. a (6S)-5-formyltetrahydrofolate + ATP => a 5,10-methenyltetrahydrofolate + ADP + phosphate (EC 6.3.3.2; 5-FORMYL-THF-CYCLO-LIGASE-RXN)
   enzyme: 5-formyltetrahydrofolate cycloligase, encoded by LeFCL
   enzyme: 5-formyltetrahydrofolate cyclo-ligase, encoded by Solyc03g113590.3, Solyc07g054420.2, Solyc07g054430.3
8. a 5,10-methenyltetrahydrofolate + H2O <=> an N10-formyltetrahydrofolate + H+ (EC 3.5.4.9; METHENYLTHFCYCLOHYDRO-RXN)
   enzyme: methenyltetrahydrofolate cyclohydrolase, encoded by Solyc01g094280.3, Solyc08g048240.5, Solyc10g080970.2
   follows step 5
9. an N10-formyltetrahydrofolate + ADP + phosphate <=> a tetrahydrofolate + ATP + formate (EC 6.3.4.3; FORMATETHFLIG-RXN)
   enzyme: formate:tetrahydropteroylpolyglutamate ligase, encoded by Solyc01g006280.3
10. L-serine + a tetrahydrofolate <=> glycine + a 5,10-methylenetetrahydrofolate + H2O (EC 2.1.2.1; GLYOHMETRANS-RXN)
   enzyme: 5,10-methylenetetrahydrofolate:glycine hydroxymethyltransferase, encoded by Solyc01g104000.3, Solyc02g091560.3, Solyc04g076790.3, Solyc05g053810.3, Solyc08g065490.3, Solyc12g095930.2, Solyc12g098490.2
   follows step 2, 3
11. a 5,10-methylenetetrahydrofolate + dUMP => dTMP + a 7,8-dihydrofolate (EC 2.1.1.45; THYMIDYLATESYN-RXN)
   enzyme: thymidylate synthase, encoded by Solyc01g109830.3
   follows step 4

Genes (20): Solyc11g008870, Solyc05g055730, Solyc01g109830, Solyc06g060570, Solyc02g068740, Solyc01g094280, Solyc08g048240, Solyc10g080970, LeFCL, Solyc03g113590, Solyc07g054420, Solyc07g054430, Solyc01g006280, Solyc01g104000, Solyc02g091560, Solyc04g076790, Solyc05g053810, Solyc08g065490, Solyc12g095930, Solyc12g098490
